Lipoprotein biosynthesis (diacylglyceryl transfer) in Kocuria palustris PEL

Class: Protein modification. Proteins placed by automatic annotation (unreviewed entries).

Member: phosphatidylglycerol--prolipoprotein diacylglyceryl transferase (EC 2.5.1.145). Genes: lgt (C884_00065, M2YH82)
  L-cysteinyl-[prolipoprotein] + a 1,2-diacyl-sn-glycero-3-phospho-(1'-sn-glycerol) = an S-1,2-diacyl-sn-glyceryl-L-cysteinyl-[prolipoprotein] + sn-glycerol 1-phosphate + H(+) [RHEA:56712]
